# Polyamine metabolism > putrescine biosynthesis > plastidial/nuclear pathway

Organism: Lonicera japonica
Source: MapMan bin assignment (PLAZA 5.0)

Polyamine metabolism > putrescine biosynthesis > plastidial/nuclear pathway > arginine decarboxylase (1):
Lj5P189T22

Polyamine metabolism > putrescine biosynthesis > plastidial/nuclear pathway > agmatine iminohydrolase (1):
Lj5A139T82

Polyamine metabolism > putrescine biosynthesis > plastidial/nuclear pathway > N-carbamoylputrescine amidohydrolase (1):
Lj2A965T21

Identifier: 8.1.1
Parent bin: Polyamine metabolism > putrescine biosynthesis
Child terms with annotated genes: Polyamine metabolism > putrescine biosynthesis > plastidial/nuclear pathway > arginine decarboxylase (1); Polyamine metabolism > putrescine biosynthesis > plastidial/nuclear pathway > agmatine iminohydrolase (1); Polyamine metabolism > putrescine biosynthesis > plastidial/nuclear pathway > N-carbamoylputrescine amidohydrolase (1)
